L-valine degradation in Achromobacter pestifer

Class: Amino-acid degradation. Proteins placed by automatic annotation (unreviewed entries).

Member: 3-hydroxyisobutyrate dehydrogenase (EC 1.1.1.31). Genes: mmsB (LMG3431_01063, A0A6S6YNY2), mmsB (FOC84_31635, A0A7D4IN06)
  3-hydroxy-2-methylpropanoate + NAD(+) = 2-methyl-3-oxopropanoate + NADH + H(+) [RHEA:17681]
